Fatty acid biosynthesis in [Leptolyngbya] sp. PCC 7376
Subsystem of KBase model GCF_000316605.1, a genome-scale metabolic model of [Leptolyngbya] sp. PCC 7376. It holds 30 reactions and 18 genes.
The model file names no subsystems; reactions are grouped by the subsystem or pathway that their identifiers have in BiGG, VMH, KEGG or MetaCyc, so a group may be only a fragment of its pathway.

reaction | equation | compartment | EC | gene rule | PMID
rxn06672_c0: biotin-carboxyl-carrier-protein:carbon-dioxide ligase (ADP-forming) | ATP + H2CO3 + Holo-[carboxylase] ⇌ ADP + Phosphate + H+ + Carboxybiotin-carboxyl-carrier protein | cytosol | 6.3.4.14 | LEPTO7376_RS01650 and LEPTO7376_RS13630 | -
rxn05324_c0: Dodecanoyl-[acyl-carrier protein]:malonyl-CoA C-acyltransferase(decarboxylating, oxoacyl- and enoyl-reducing) | NADH + 2 H+ + (2E)-Dodecenoyl-[acp] → NAD + Dodecanoyl-ACP | cytosol | 1.3.1.9, 2.3.1.86 | LEPTO7376_RS03380 | -
rxn05345_c0: dodecanoyl-[acyl-carrier-protein]:malonyl-[acyl-carrier-protein] C-acyltransferase (decarboxylating) | Dodecanoyl-ACP + Malonyl-acyl-carrierprotein- → CO2 + 3-oxotetradecanoyl-acp + ACP | cytosol | 2.3.1.179, 2.3.1.180, 2.3.1.41 | LEPTO7376_RS20755 and LEPTO7376_RS14475 and LEPTO7376_RS21370 and LEPTO7376_RS22240 and LEPTO7376_RS20760 | -
rxn05342_c0: (3R)-3-Hydroxytetradecanoyl-[acyl-carrier-protein]:NADP+ oxidoreductase | NADP + HMA ⇌ NADPH + 3-oxotetradecanoyl-acp | cytosol | 1.1.1.100, 2.3.1.85, 2.3.1.86 | LEPTO7376_RS06460 and LEPTO7376_RS00730 and LEPTO7376_RS19665 | -
rxn05458_c0: [Acyl-carrier-protein] acetyltransferase | CoA + H+ + hexadecanoyl-acp ⇌ Palmitoyl-CoA + ACP | cytosol | - | LEPTO7376_RS05080 | -
rxn05465_c0: Malonyl-CoA:[acyl-carrier-protein] S-malonyltransferase | H+ + Malonyl-CoA + ACP ⇌ CoA + Malonyl-acyl-carrierprotein- | cytosol | 2.3.1.39, 2.3.1.85, 2.3.1.86 | LEPTO7376_RS05080 | -
rxn05346_c0: butyryl-[acyl-carrier protein]:malonyl-[acyl-carrier-protein] C-acyltransferase (decarboxylating) | Butyryl-ACP + Malonyl-acyl-carrierprotein- → CO2 + 3-Oxohexanoyl-[acp] + ACP | cytosol | 2.3.1.179, 2.3.1.180, 2.3.1.41 | LEPTO7376_RS20755 and LEPTO7376_RS14475 and LEPTO7376_RS21370 and LEPTO7376_RS22240 and LEPTO7376_RS20760 | -
rxn05337_c0: (3R)-3-Hydroxyhexanoyl-[acyl-carrier-protein]:NADP+ oxidoreductase | NADP + D-3-Hydroxyhexanoyl-[acp] ⇌ NADPH + 3-Oxohexanoyl-[acp] | cytosol | 1.1.1.100, 2.3.1.85, 2.3.1.86 | LEPTO7376_RS06460 and LEPTO7376_RS00730 and LEPTO7376_RS19665 | -
rxn05349_c0: acetyl-CoA:[acyl-carrier-protein] S-acetyltransferase | Acetyl-CoA + ACP ⇌ CoA + Acetyl-ACP | cytosol | 2.3.1.179, 2.3.1.180, 2.3.1.38 | LEPTO7376_RS20755 and LEPTO7376_RS14475 and LEPTO7376_RS21370 and LEPTO7376_RS22240 and LEPTO7376_RS20760 | -
rxn05347_c0: Acyl-[acyl-carrier-protein]:malonyl-[acyl-carrier-protein] C-acyltransferase (decarboxylating) | Malonyl-acyl-carrierprotein- + Acetyl-ACP → CO2 + Acetoacetyl-ACP + ACP | cytosol | 2.3.1.179, 2.3.1.180, 2.3.1.41 | LEPTO7376_RS20755 and LEPTO7376_RS14475 and LEPTO7376_RS21370 and LEPTO7376_RS22240 and LEPTO7376_RS20760 | -
rxn05339_c0: (3R)-3-Hydroxybutanoyl-[acyl-carrier protein]:NADP+ oxidoreductase | NADP + (R)-3-Hydroxybutanoyl-[acyl-carrier protein] ⇌ NADPH + Acetoacetyl-ACP | cytosol | 1.1.1.100, 2.3.1.85, 2.3.1.86 | LEPTO7376_RS06460 and LEPTO7376_RS00730 and LEPTO7376_RS19665 | -
rxn09436_c0: fatty-acyl-ACP synthase (n-C14:0ACP), mitochondrial | H2O + 2 NADP + CO2 + Myristoyl-ACP + ACP → 2 NADPH + 2 H+ + Dodecanoyl-ACP + Malonyl-acyl-carrierprotein- | cytosol | - | - | -
rxn05350_c0: hexanoyl-[acyl-carrier protein]:malonyl-[acyl-carrier-protein] C-acyltransferase (decarboxylating) | H+ + Hexanoyl-ACP + Malonyl-acyl-carrierprotein- → CO2 + 3-oxooctanoyl-acp + ACP | cytosol | 2.3.1.179, 2.3.1.180, 2.3.1.41 | LEPTO7376_RS20755 and LEPTO7376_RS14475 and LEPTO7376_RS21370 and LEPTO7376_RS22240 and LEPTO7376_RS20760 | -
rxn05341_c0: (3R)-3-Hydroxyoctanoyl-[acyl-carrier-protein]:NADP+ oxidoreductase | NADP + (R)-3-Hydroxyoctanoyl-[acyl-carrier protein] ⇌ NADPH + H+ + 3-oxooctanoyl-acp | cytosol | 1.1.1.100, 2.3.1.85, 2.3.1.86 | LEPTO7376_RS06460 and LEPTO7376_RS00730 and LEPTO7376_RS19665 | -
rxn05348_c0: Decanoyl-[acyl-carrier protein]:malonyl-[acyl-carrier-protein] C-acyltransferase (decarboxylating) | Decanoyl-ACP + Malonyl-acyl-carrierprotein- → CO2 + 3-oxododecanoyl-acp + ACP | cytosol | 2.3.1.179, 2.3.1.180, 2.3.1.41 | LEPTO7376_RS20755 and LEPTO7376_RS14475 and LEPTO7376_RS21370 and LEPTO7376_RS22240 and LEPTO7376_RS20760 | -
rxn05340_c0: (3R)-3-Hydroxydodecanoyl-[acyl-carrier-protein]:NADP+ oxidoreductase | NADP + D-3-Hydroxydodecanoyl-[acp] ⇌ NADPH + 3-oxododecanoyl-acp | cytosol | 1.1.1.100, 2.3.1.85, 2.3.1.86 | LEPTO7376_RS06460 and LEPTO7376_RS00730 and LEPTO7376_RS19665 | -
rxn05344_c0: Tetradecanoyl-[acyl-carrier protein]:malonyl-[acyl-carrier-protein] C-acyltransferase (decarboxylating) | Myristoyl-ACP + Malonyl-acyl-carrierprotein- → CO2 + 3-oxohexadecanoyl-acp + ACP | cytosol | 2.3.1.179, 2.3.1.180, 2.3.1.41 | LEPTO7376_RS20755 and LEPTO7376_RS14475 and LEPTO7376_RS21370 and LEPTO7376_RS22240 and LEPTO7376_RS20760 | -
rxn05336_c0: (3R)-3-Hydroxypalmitoyl-[acyl-carrier-protein]:NADP+ oxidoreductase | NADP + R-3-hydroxypalmitoyl-acyl-carrierprotein- ⇌ NADPH + 3-oxohexadecanoyl-acp | cytosol | 1.1.1.100, 2.3.1.85, 2.3.1.86 | LEPTO7376_RS06460 and LEPTO7376_RS00730 and LEPTO7376_RS19665 | -
rxn05343_c0: Octanoyl-[acyl-carrier protein]:malonyl-[acyl-carrier-protein] C-acyltransferase (decarboxylating) | Octanoyl-ACP + Malonyl-acyl-carrierprotein- → CO2 + 3-oxodecanoyl-acp + ACP | cytosol | 2.3.1.179, 2.3.1.180, 2.3.1.41 | LEPTO7376_RS20755 and LEPTO7376_RS14475 and LEPTO7376_RS21370 and LEPTO7376_RS22240 and LEPTO7376_RS20760 | -
rxn05338_c0: (3R)-3-Hydroxydecanoyl-[acyl-carrier-protein]:NADP+ oxidoreductase | NADP + (R)-3-Hydroxydecanoyl-[acyl-carrier protein] ⇌ NADPH + H+ + 3-oxodecanoyl-acp | cytosol | 1.1.1.100, 2.3.1.85, 2.3.1.86 | LEPTO7376_RS06460 and LEPTO7376_RS00730 and LEPTO7376_RS19665 | -
rxn05327_c0: Decanoyl-[acyl-carrier protein]:malonyl-CoA C-acyltransferase(decarboxylating, oxoacyl- and enoyl-reducing) | NADH + 2 H+ + (2E)-Decenoyl-[acp] → NAD + Decanoyl-ACP | cytosol | 1.3.1.9, 2.3.1.86 | LEPTO7376_RS03380 | -
rxn05322_c0: Butyryl-[acyl-carrier protein]:malonyl-CoA C-acyltransferase(decarboxylating, oxoacyl- and enoyl-reducing) | NADH + 2 H+ + But-2-enoyl-[acyl-carrier protein] → NAD + Butyryl-ACP | cytosol | 1.3.1.9, 2.3.1.86 | LEPTO7376_RS03380 | -
rxn07579_c0: rxn07579 | NADH + H+ + (2E)-Octadecenoyl-[acp] ⇌ NAD + Stearoyl-[acyl-carrier protein] | cytosol | 1.3.1.-, 1.3.1.9 | LEPTO7376_RS03380 | -
rxn09450_c0: fatty-acid--CoA ligase (hexadecenoate), peroxisomal | ATP + CoA + hexadecenoate → PPi + AMP + Hexadecenoyl-CoA | cytosol | - | LEPTO7376_RS11180 and LEPTO7376_RS11190 and LEPTO7376_RS01235 and LEPTO7376_RS17280 and LEPTO7376_RS15475 | -
rxn05325_c0: Octanoyl-[acyl-carrier protein]:malonyl-CoA C-acyltransferase(decarboxylating, oxoacyl- and enoyl-reducing) | NADH + H+ + (2E)-Octenoyl-[acp] → NAD + Octanoyl-ACP | cytosol | 1.3.1.9, 2.3.1.86 | LEPTO7376_RS03380 | -
rxn00947_c0: Palmitate:CoA ligase (AMP-forming) | ATP + CoA + Palmitate → PPi + AMP + H+ + Palmitoyl-CoA | cytosol | 6.2.1.3 | LEPTO7376_RS11180 and LEPTO7376_RS11190 and LEPTO7376_RS01235 and LEPTO7376_RS17280 and LEPTO7376_RS15475 | -
rxn00533_c0: Acetyl-CoA:carbon-dioxide ligase (ADP-forming) | ATP + Acetyl-CoA + H2CO3 ⇌ ADP + Phosphate + H+ + Malonyl-CoA | cytosol | 6.4.1.2 | LEPTO7376_RS10645 | -
rxn05328_c0: Hexadecanoyl-[acyl-carrier protein]:malonyl-CoA C-acyltransferase(decarboxylating, oxoacyl- and enoyl-reducing) | NADH + H+ + (2E)-Hexadecenoyl-[acp] → NAD + hexadecanoyl-acp | cytosol | 1.3.1.9, 2.3.1.86 | LEPTO7376_RS03380 | -
rxn05323_c0: Tetradecanoyl-[acyl-carrier protein]:malonyl-CoA C-acyltransferase(decarboxylating, oxoacyl- and enoyl-reducing) | NADH + 2 H+ + (2E)-Tetradecenoyl-[acp] → NAD + Myristoyl-ACP | cytosol | 1.3.1.9, 2.3.1.86 | LEPTO7376_RS03380 | -
rxn05326_c0: Hexanoyl-[acyl-carrier protein]:malonyl-CoA C-acyltransferase(decarboxylating, oxoacyl- and enoyl-reducing) | NADH + H+ + (2E)-Hexenoyl-[acp] → NAD + Hexanoyl-ACP | cytosol | 1.3.1.9, 2.3.1.86 | LEPTO7376_RS03380 | -

Genes: LEPTO7376_RS20755, LEPTO7376_RS14475, LEPTO7376_RS21370, LEPTO7376_RS22240, LEPTO7376_RS20760, LEPTO7376_RS01650, LEPTO7376_RS13630, LEPTO7376_RS03380, LEPTO7376_RS05080, LEPTO7376_RS06460, LEPTO7376_RS00730, LEPTO7376_RS19665, LEPTO7376_RS11180, LEPTO7376_RS11190, LEPTO7376_RS01235, LEPTO7376_RS17280, LEPTO7376_RS15475, LEPTO7376_RS10645